LPS lipid A biosynthesis in Liquorilactobacillus mali KCTC 3596 = DSM 20444

Class: Bacterial outer membrane biogenesis. Proteins placed by automatic annotation (unreviewed entries).

Member: glucosamine-1-phosphate N-acetyltransferase (EC 2.3.1.157); UDP-N-acetylglucosamine diphosphorylase (EC 2.7.7.23). Genes: glmU (FD00_GL000577, J0L1Q4)
  alpha-D-glucosamine 1-phosphate + acetyl-CoA = N-acetyl-alpha-D-glucosamine 1-phosphate + CoA + H(+) [RHEA:13725]
  N-acetyl-alpha-D-glucosamine 1-phosphate + UTP + H(+) = UDP-N-acetyl-alpha-D-glucosamine + diphosphate [RHEA:13509]
